Coenzyme F420 biosynthesis in Billgrantia gudaonensis

Class: Cofactor biosynthesis. Proteins placed by automatic annotation (unreviewed entries).

Member: 3-phospho-D-glycerate guanylyltransferase (EC 2.7.7.106). Genes: fbiD (SAMN04487954_102272, A0A1G8Q2J8)
  (2R)-3-phosphoglycerate + GTP + H(+) = 3-[(R)-glyceryl]-diphospho-5'-guanosine + diphosphate [RHEA:63440]
